A KEGG organism pathway
Organism: Thermococcus barossii (Prokaryotes > Archaea > Methanobacteriota > Thermococcus)
The steps and any description are KEGG's general ones. This genome's genes are matched to them by orthology.

## Interactions and regulation (reference wiring, genes placed by orthology)
A3L01_03915 [MMAB] activates Cob(II)alamin by binding.
Cobamide coenzyme binds A3L01_06110 [MMAA].

## Genes
A3L01_03915: cobalamin adenosyltransferase [K00798; EC 2.5.1.17]
A3L01_06110: GTPase [K07588; EC 3.6.5.-]

This pathway is Cobalamin transport and metabolism - Thermococcus barossii.
KEGG pathway tbs04980
Class: Organismal Systems > Digestive system
